# Ralgps2
Organism: Rattus norvegicus (translated from human by orthology)
Evidence: text mining, prediction, high-throughput screens or automatic expansion of pathway diagrams; not curated as such by hand
Identifier: A0A0G2JTI5

Text-mined or predicted regulation:
- Transcription factors without a cited paper, each regulates transcription of Ralgps2: A0A8I5ZMQ8, A6IHU9, Egr1, Epas1, Ets1, Fos, Foxa1, Gata2, Gata3, Hnf4a, Tfap2c [PAZAR, DoRothEA confidence D]; Esr1 [ARACNe-GTEx, PAZAR, DoRothEA confidence D]